Phosphatidylethanolamine biosynthesis in Paenirhodobacter hankyongi

Class: Phospholipid metabolism. Proteins placed by automatic annotation (unreviewed entries).

Sub-pathway: phosphatidylethanolamine from CDP-diacylglycerol
Step 2 of 2: phosphatidylserine decarboxylase (EC 4.1.1.65). Genes: psd (DYS74_08895, A0A421BR50)
  a 1,2-diacyl-sn-glycero-3-phospho-L-serine + H(+) = a 1,2-diacyl-sn-glycero-3-phosphoethanolamine + CO2 [RHEA:20828]
